# Lysosome - Glycine soja (wild soybean)
KEGG pathway gsj04142
Organism: Glycine soja (wild soybean) (Eukaryotes > Plants > Eudicots > Pea family)
Derived from the reference map by orthology, which does not show that the pathway is active here.
Class: Cellular Processes > Transport and catabolism

[Genes]
* 114372307: putative 1-phosphatidylinositol-3-phosphate 5-kinase FAB1D isoform X1 [K00921; EC 2.7.1.150]
* 114381086: 1-phosphatidylinositol-3-phosphate 5-kinase FAB1B-like [K00921; EC 2.7.1.150]
* 114389317: 1-phosphatidylinositol-3-phosphate 5-kinase FAB1B-like [K00921; EC 2.7.1.150]
* 114393222: 1-phosphatidylinositol-3-phosphate 5-kinase FAB1B-like [K00921; EC 2.7.1.150]
* 114401642: putative 1-phosphatidylinositol-3-phosphate 5-kinase FAB1D isoform X1 [K00921; EC 2.7.1.150]
* 114402801: putative 1-phosphatidylinositol-3-phosphate 5-kinase FAB1C isoform X1 [K00921; EC 2.7.1.150]
* 114418219: 1-phosphatidylinositol-3-phosphate 5-kinase FAB1B-like [K00921; EC 2.7.1.150]
* 114419729: putative 1-phosphatidylinositol-3-phosphate 5-kinase FAB1C [K00921; EC 2.7.1.150]
* 114380992: triacylglycerol lipase 2-like [K01052; EC 3.1.1.13]
* 114381066: triacylglycerol lipase 2-like [K01052; EC 3.1.1.13]
* 114383117: triacylglycerol lipase 2-like isoform X1 [K01052; EC 3.1.1.13]
* 114386259: triacylglycerol lipase 2-like [K01052; EC 3.1.1.13]
* 114400043: triacylglycerol lipase 2-like isoform X1 [K01052; EC 3.1.1.13]
* 114401929: triacylglycerol lipase 2-like [K01052; EC 3.1.1.13]
* 114402808: triacylglycerol lipase 1-like [K01052; EC 3.1.1.13]
* 114422582: triacylglycerol lipase 2-like [K01052; EC 3.1.1.13]
* 114378774: palmitoyl-protein thioesterase 1-like [K01074; EC 3.1.2.22]
* 114397412: palmitoyl-protein thioesterase 1-like [K01074; EC 3.1.2.22]
* 114423509: palmitoyl-protein thioesterase 1-like isoform X1 [K01074; EC 3.1.2.22]
* 114370961: alpha-N-acetylglucosaminidase [K01205; EC 3.2.1.50]
* 114416482: alpha-N-acetylglucosaminidase-like isoform X1 [K01205; EC 3.2.1.50]
* 114372581: alpha-L-fucosidase 1-like [K01206; EC 3.2.1.51]
* 114373999: alpha-L-fucosidase 1 [K01206; EC 3.2.1.51]
* 114401611: alpha-L-fucosidase 1-like [K01206; EC 3.2.1.51]
* 114400215: cathepsin B-like protease 2 [K01363; EC 3.4.22.1]
* 114407496: cathepsin B-like protease 2 [K01363; EC 3.4.22.1]
* 114367678: thiol protease aleurain-like [K01366; EC 3.4.22.16]
* 114387650: thiol protease aleurain-like [K01366; EC 3.4.22.16]
* 114393883: thiol protease aleurain-like [K01366; EC 3.4.22.16]
* 114383716: vacuolar-processing enzyme [K01369; EC 3.4.22.34]
* 114390342: vacuolar-processing enzyme-like [K01369; EC 3.4.22.34]
* 114392623: vacuolar-processing enzyme-like [K01369; EC 3.4.22.34]
* 114394179: vacuolar-processing enzyme [K01369; EC 3.4.22.34]
* 114408805: vacuolar-processing enzyme-like [K01369; EC 3.4.22.34]
* 114412131: vacuolar-processing enzyme-like [K01369; EC 3.4.22.34]
* 114414805: vacuolar-processing enzyme-like [K01369; EC 3.4.22.34]
* 114369184: probable cysteine protease RD19D [K01373; EC 3.4.22.41]
* 114374150: cysteine protease RD19A-like [K01373; EC 3.4.22.41]
* 114377973: cysteine protease RD19A-like [K01373; EC 3.4.22.41]
* 114383215: cysteine proteinase 15A-like [K01373; EC 3.4.22.41]
* 114393993: cysteine proteinase 15A-like [K01373; EC 3.4.22.41]
* 114401242: probable cysteine protease RD19D [K01373; EC 3.4.22.41]
* 114408606: cysteine proteinase 15A-like [K01373; EC 3.4.22.41]
* 114414618: cysteine proteinase 15A-like [K01373; EC 3.4.22.41]
* 114405119: aspartic proteinase-like [K01379; EC 3.4.23.5]
* 114417409: probable isoaspartyl peptidase/L-asparaginase 3 isoform X1 [K01444; EC 3.5.1.26]
* 114417878: V-type proton ATPase catalytic subunit A [K02145; EC 7.1.2.2]
* 114422543: V-type proton ATPase catalytic subunit A-like [K02145; EC 7.1.2.2]
* 114396620: V-type proton ATPase subunit B 2-like [K02147]
* 114382966: V-type proton ATPase subunit C-like [K02148]
* 114400772: V-type proton ATPase subunit C-like [K02148]
* 114421061: V-type proton ATPase subunit E-like [K02150]
* 114381003: V-type proton ATPase subunit G-like [K02152]
* 114376178: V-type proton ATPase subunit a1-like isoform X1 [K02154]
* 114377339: V-type proton ATPase subunit a1-like [K02154]
* 114379703: V-type proton ATPase subunit a1-like [K02154]
* 114414617: V-type proton ATPase subunit a3-like [K02154]
* 114414446: V-type proton ATPase 16 kDa proteolipid subunit [K02155]
* 114419971: V-type proton ATPase 16 kDa proteolipid subunit-like [K02155]
* 114376802: clathrin heavy chain 1-like isoform X1 [K04646]
* 114384958: clathrin heavy chain 1-like [K04646]
* 114367844: chloride channel protein CLC-d-like isoform X1 [K05016]
* 114368661: chloride channel protein CLC-c-like isoform X1 [K05016]
* 114375773: putative chloride channel-like protein CLC-g [K05016]
* 114376213: chloride channel protein CLC-d-like isoform X1 [K05016]
* 114391106: chloride channel protein CLC-c-like isoform X1 [K05016]
* 114391227: chloride channel protein CLC-b-like [K05016]
* 114399446: chloride channel protein CLC-b-like isoform X1 [K05016]
* 114412305: chloride channel protein CLC-b-like [K05016]
* 114368041: serine/threonine-protein kinase TOR-like [K07203; EC 2.7.11.1]
* 114374728: serine/threonine-protein kinase TOR-like [K07203; EC 2.7.11.1]
* 114371996: ras-related protein Rab7-like [K07897; EC 3.6.5.2]
* 114379918: ras-related protein Rab7 [K07897; EC 3.6.5.2]
* 114417895: ras-related protein Rab7 isoform X1 [K07897; EC 3.6.5.2]
* 114424442: ras-related protein Rab7-like [K07897; EC 3.6.5.2]
* 114377685: ADP-ribosylation factor-like protein 8a [K07955]
* 114385684: target of rapamycin complex subunit LST8 [K08266]
* 114377299: vesicle-associated membrane protein 714 [K08515]
* 114380378: vesicle-associated membrane protein 714-like [K08515]
* 114385317: vesicle-associated membrane protein 711-like [K08515]
* 114393194: vesicle-associated membrane protein 711-like [K08515]
* 114401241: vesicle-associated membrane protein 711 [K08515]
* 114401354: putative vesicle-associated membrane protein 726 [K08515]
* 114419801: vesicle-associated membrane protein 722-like [K08515]
* 114425529: vesicle-associated membrane protein 724-like [K08515]
* 114369519: heparan-alpha-glucosaminide N-acetyltransferase-like [K10532; EC 2.3.1.78]
* 114370355: uncharacterized protein LOC114370355 [K10532; EC 2.3.1.78]
* 114380977: heparan-alpha-glucosaminide N-acetyltransferase-like [K10532; EC 2.3.1.78]
* 114396159: heparan-alpha-glucosaminide N-acetyltransferase-like [K10532; EC 2.3.1.78]
* 114400071: heparan-alpha-glucosaminide N-acetyltransferase [K10532; EC 2.3.1.78]
* 114405546: heparan-alpha-glucosaminide N-acetyltransferase-like [K10532; EC 2.3.1.78]
* 114423826: heparan-alpha-glucosaminide N-acetyltransferase-like [K10532; EC 2.3.1.78]
* 114409920: telomere length regulation protein TEL2 homolog [K11137]
* 114416277: telomere length regulation protein TEL2 homolog isoform X1 [K11137]
* 114422821: AP-2 complex subunit mu-like isoform X1 [K11826]
* 114377110: beta-galactosidase 17 [K12309; EC 3.2.1.23]
* 114369320: beta-hexosaminidase 1-like [K12373; EC 3.2.1.52]
* 114385448: beta-hexosaminidase 1-like [K12373; EC 3.2.1.52]
* 114396574: beta-hexosaminidase 1-like [K12373; EC 3.2.1.52]
* 114401546: beta-hexosaminidase 1-like isoform X1 [K12373; EC 3.2.1.52]
* 114422031: beta-hexosaminidase 2-like [K12373; EC 3.2.1.52]
* 114423047: beta-hexosaminidase 2-like [K12373; EC 3.2.1.52]
* 114397620: prosaposin-like [K12382]
* 114385390: NPC intracellular cholesterol transporter 1-like isoform X1 [K12385]
* 114404024: NPC intracellular cholesterol transporter 1-like isoform X1 [K12385]
* 114408507: NPC intracellular cholesterol transporter 1-like [K12385]
* 114414532: NPC intracellular cholesterol transporter 1-like isoform X1 [K12385]
* 114380095: AP-1 complex subunit gamma-2-like isoform X1 [K12391]
* 114377284: beta-adaptin-like protein C [K12392]
* 114384636: AP3-complex subunit beta-A-like [K12397]
* 114398415: AP3-complex subunit beta-A-like [K12397]
* 114398337: AP-3 complex subunit mu-like isoform X1 [K12398]
* 114411408: AP-4 complex subunit sigma-like [K12403]
* 114418881: AP-4 complex subunit sigma [K12403]
* 114376022: amino acid transporter AVT3A-like [K14209]
* 114400668: amino acid transporter ANT1-like [K14209]
* 114407299: amino acid transporter ANT1-like [K14209]
* 114425760: amino acid transporter AVT3B-like [K14209]
* 114402992: purple acid phosphatase 17-like [K14379; EC 3.1.3.2]
* 114408131: purple acid phosphatase 3-like [K14379; EC 3.1.3.2]
* 114412742: purple acid phosphatase 8-like isoform X1 [K14379; EC 3.1.3.2]
* 114413747: purple acid phosphatase 3-like isoform X1 [K14379; EC 3.1.3.2]
* 114413748: purple acid phosphatase 17-like [K14379; EC 3.1.3.2]
* 114413750: purple acid phosphatase 17-like [K14379; EC 3.1.3.2]
* 114421544: purple acid phosphatase 3-like isoform X1 [K14379; EC 3.1.3.2]
* 114421546: purple acid phosphatase 7-like [K14379; EC 3.1.3.2]
* 114422688: purple acid phosphatase 17-like isoform X1 [K14379; EC 3.1.3.2]
* 114422862: purple acid phosphatase 8-like isoform X1 [K14379; EC 3.1.3.2]
* 114373791: protein NRT1/ PTR FAMILY 8.1-like [K14638]
* 114385515: protein NRT1/ PTR FAMILY 8.1-like [K14638]
* 114396387: protein NRT1/ PTR FAMILY 8.1-like [K14638]
* 114396468: protein NRT1/ PTR FAMILY 8.1-like [K14638]
* 114412723: protein NRT1/ PTR FAMILY 8.3-like [K14638]
* 114412724: protein NRT1/ PTR FAMILY 8.3-like isoform X1 [K14638]
* 114412726: protein NRT1/ PTR FAMILY 8.3-like isoform X1 [K14638]
* 114415618: protein NRT1/ PTR FAMILY 8.1-like [K14638]
* 114419033: protein NRT1/ PTR FAMILY 8.1-like [K14638]
* 114420868: protein NRT1/ PTR FAMILY 8.3-like [K14638]
* 114421525: protein NRT1/ PTR FAMILY 8.3-like [K14638]
* 114421958: protein NRT1/ PTR FAMILY 8.3-like [K14638]
* 114374280: equilibrative nucleotide transporter 8-like [K15014]
* 114377324: equilibrative nucleotide transporter 3-like [K15014]
* 114377982: equilibrative nucleotide transporter 3-like [K15014]
* 114380459: equilibrative nucleotide transporter 1-like [K15014]
* 114386979: equilibrative nucleotide transporter 3-like [K15014]
* 114387376: equilibrative nucleotide transporter 3-like [K15014]
* 114393153: equilibrative nucleotide transporter 8-like [K15014]
* 114425019: equilibrative nucleotide transporter 1-like [K15014]
* 114381193: biogenesis of lysosome-related organelles complex 1 subunit 2-like [K16750]
* 114399216: biogenesis of lysosome-related organelles complex 1 subunit 2-like [K16750]
* 114375851: vacuolar protein sorting-associated protein 35A-like [K18468]
* 114376137: AP-5 complex subunit beta-1 [K19022]
* 114417070: AP-5 complex subunit zeta-1 [K19025]
* 114415046: zinc finger FYVE domain-containing protein 26 [K19027]
* 114419925: uncharacterized protein LOC114419925 isoform X1 [K19525]
* 114371897: vacuolar protein sorting-associated protein 33A [K20182]
* 114420671: vacuolar sorting protein 39-like [K20183]
* 114397087: biogenesis of lysosome-related organelles complex 1 subunit 1-like [K20185]
* 114425384: uncharacterized protein LOC114425384 [K20403]
* 114410032: oxysterol-binding protein-related protein 1B-like [K20456]
* 114413005: KxDL motif-containing protein 1 [K20818]
* 114374794: metal transporter Nramp6-like [K21398]
* 114376572: metal transporter Nramp3-like [K21398]
* 114386896: metal transporter Nramp6-like [K21398]
* 114391065: metal transporter Nramp2-like [K21398]
* 114393320: metal transporter Nramp3-like [K21398]
* 114408754: metal transporter Nramp2-like [K21398]
* 114412450: metal transporter Nramp3-like [K21398]
* 114414752: metal transporter Nramp2-like isoform X1 [K21398]
* 114415436: metal transporter Nramp5-like [K21398]
* 114418057: metal transporter Nramp6-like [K21398]
* 114419306: metal transporter Nramp2-like [K21398]
* 114422107: metal transporter Nramp3-like [K21398]
* 114422491: metal transporter Nramp6-like isoform X1 [K21398]
* 114392521: phosphoinositide phosphatase SAC3-like isoform X1 [K22913; EC 3.1.3.-]
* 114422654: phosphoinositide phosphatase SAC1-like isoform X1 [K22913; EC 3.1.3.-]
